RNA processing > pre-mRNA splicing > U2-type-intron-specific major spliceosome > U1 small nuclear ribonucleoprotein particle (snRNP) > protein factor (U1C)
Tripterygium wilfordii, MapMan bin assignment (PLAZA 5.0)

Identifier: 16.2.1.1.3
Parent bin: RNA processing > pre-mRNA splicing > U2-type-intron-specific major spliceosome > U1 small nuclear ribonucleoprotein particle (snRNP)

Genes assigned to this bin (2):
- TWI14G0352
- TWI23G0547
